Organism: Photobacterium halotolerans. Proteins placed by automatic annotation (unreviewed entries).

Member: glucosamine-1-phosphate N-acetyltransferase (EC 2.3.1.157); UDP-N-acetylglucosamine diphosphorylase (EC 2.7.7.23). Genes: glmU (KY46_18550, A0A0F5V8H1)
  alpha-D-glucosamine 1-phosphate + acetyl-CoA = N-acetyl-alpha-D-glucosamine 1-phosphate + CoA + H(+) [RHEA:13725]
  N-acetyl-alpha-D-glucosamine 1-phosphate + UTP + H(+) = UDP-N-acetyl-alpha-D-glucosamine + diphosphate [RHEA:13509]
Member: UDP-3-O-(3-hydroxymyristoyl)glucosamine N-acyltransferase (EC 2.3.1.191). Genes: lpxD (KY46_18185, A0A0F5V8U7)
  a UDP-3-O-[(3R)-3-hydroxyacyl]-alpha-D-glucosamine + a (3R)-hydroxyacyl-[ACP] = a UDP-2-N,3-O-bis[(3R)-3-hydroxyacyl]-alpha-D-glucosamine + holo-[ACP] + H(+) [RHEA:53836]
Member: lipid-A-disaccharide synthase (EC 2.4.1.182). Genes: lpxB (KY46_18200, A0A0F5V8K2)
  a lipid X + a UDP-2-N,3-O-bis[(3R)-3-hydroxyacyl]-alpha-D-glucosamine = a lipid A disaccharide + UDP + H(+) [RHEA:67828]

Pathway: LPS lipid A biosynthesis (bacterial outer membrane biogenesis) in Photobacterium halotolerans.
